Cytoskeleton > actin and tubulin folding > CCT chaperonin folding complex > CCT8 theta subunit
Ostreococcus lucimarinus, MapMan bin assignment (Mercator4 X4, Ensembl Plants 39)

Identifier: 20.3.1.8
Parent bin: Cytoskeleton > actin and tubulin folding > CCT chaperonin folding complex

Genes assigned to this bin (1):
- OSTLU_34150 (predicted protein)
